Organism: Hoyosella subflava DQS3-9A1, genome GCF_000214175.1 (Actinomycetota); 7 of 9 orthologous groups of one pathway present.

- NadB, Aspartate oxidase (COG0029; EC 1.4.3.16): AS9A_RS06920 (WP_013806232.1, 525 aa)
  L-aspartate + O2 = iminosuccinate + H2O2
- NadA, Quinolinate synthase (COG0379; EC 2.5.1.72): AS9A_RS06915 (WP_013806231.1, 353 aa)
  iminosuccinate + dihydroxyacetone phosphate = quinolinate + phosphate + 2 H2O + H(+)
- NadC, Nicotinate-nucleotide pyrophosphorylase (COG0157; EC 2.4.2.19): AS9A_RS06925 (WP_013806233.1, 288 aa)
  nicotinate beta-D-ribonucleotide + CO2 + diphosphate = quinolinate + 5-phospho-alpha-D-ribose 1-diphosphate + 2 H(+)
- PncB, Nicotinate phosphoribosyltransferase (COG1488; EC 6.3.4.21): AS9A_RS17395 (WP_237707967.1, 419 aa)
  5-phospho-alpha-D-ribose 1-diphosphate + nicotinate + ATP + H2O = nicotinate beta-D-ribonucleotide + ADP + phosphate + diphosphate
- NadD, Nicotinate mononucleotide adenylyltransferase (COG1057; EC 2.7.7.18): AS9A_RS05515 (WP_013805939.1, 245 aa)
  nicotinate beta-D-ribonucleotide + ATP + H(+) = deamido-NAD(+) + diphosphate
- NadE, NAD+ synthase (COG0171; EC 6.3.1.5): AS9A_RS17590 (WP_013808458.1, 279 aa)
  deamido-NAD(+) + NH4(+) + ATP = AMP + diphosphate + NAD(+) + H(+)
- PncC, Nicotinamide mononucleotide deamidase (COG1546; EC 3.5.1.42): AS9A_RS08175 (WP_013806492.1, 167 aa)
  beta-nicotinamide D-ribonucleotide + H2O = nicotinate beta-D-ribonucleotide + NH4(+)
Not found in this genome: NadR (COG1056), NadR3 (COG3172)

Pathway or system: NAD biosynthesis.
